Protein biosynthesis > organelle machinery > mitochondrial ribosome > small ribosomal subunit proteome > component mtRPS18
Brachypodium distachyon, MapMan bin assignment (PLAZA 5.0)

Identifier: 17.7.1.2.16
Parent bin: Protein biosynthesis > organelle machinery > mitochondrial ribosome > small ribosomal subunit proteome

Genes assigned to this bin (2):
- LOC100838711 (uncharacterized LOC100838711)
- LOC100841415 (uncharacterized LOC100841415)
